Organism: Enterocloster bolteae 90A9. Proteins placed by automatic annotation (unreviewed entries).

Member: fructose-bisphosphatase (EC 3.1.3.11). Genes: fbp (HMPREF1085_04979, R0A302), fbp (HMPREF1085_01339, R0AKG1)
  beta-D-fructose 1,6-bisphosphate + H2O = beta-D-fructose 6-phosphate + phosphate [RHEA:11064]
Member: glucose-6-phosphate isomerase (EC 5.3.1.9). Genes: pgi (HMPREF1085_04393, R0A5S4)
  alpha-D-glucose 6-phosphate = beta-D-fructose 6-phosphate [RHEA:11816]
Member: triose-phosphate isomerase (EC 5.3.1.1). Genes: tpiA (HMPREF1085_03225, R0A9F2), HMPREF1085_03177 (R0BZH9), tpiA (HMPREF1085_00387, R0CA50)
  D-glyceraldehyde 3-phosphate = dihydroxyacetone phosphate [RHEA:18585]
Member: phosphoenolpyruvate carboxykinase (ATP) (EC 4.1.1.49). Genes: pckA (HMPREF1085_00702, R0C5X9)
  oxaloacetate + ATP = phosphoenolpyruvate + ADP + CO2 [RHEA:18617]
Member: L-serine ammonia-lyase (EC 4.3.1.17). Genes: HMPREF1085_00453 (R0BXZ2), HMPREF1085_02840 (R0BYC0), HMPREF1085_00712 (R0C5Z2)
  L-serine = pyruvate + NH4(+) [RHEA:19169]

Pathway: gluconeogenesis (carbohydrate biosynthesis) in Enterocloster bolteae 90A9.
